# Fatty acid biosynthesis - Fusobacterium hwasookii
KEGG pathway fhw00061
Organism: Fusobacterium hwasookii (Prokaryotes > Bacteria > Fusobacteriota > Fusobacterium)
Genes are placed on KEGG's reference pathway by orthology. The organism may not use every step.
Class: Metabolism > Lipid metabolism

Fatty acid biosynthesis, elongation (module M00083, complete in this genome)
Step 1: Acetyl-[acyl-carrier protein] + Malonyl-[acyl-carrier protein] => Acetoacetyl-[acp]. Acetyl-[acyl-carrier protein] + Malonyl-[acyl-carrier protein] <=> Acetoacetyl-[acp] + CO2 + Acyl-carrier protein (R04355, EC 2.3.1.179). Catalysed by 3-oxoacyl-[acyl-carrier-protein] synthase II: RN87_11450.
Step 2: Acetoacetyl-[acp] <=> (3R)-3-Hydroxybutanoyl-[acyl-carrier protein]. (3R)-3-Hydroxybutanoyl-[acyl-carrier protein] + NADP+ <=> Acetoacetyl-[acp] + NADPH + H+ (R04533, EC 1.1.1.100). Catalysed by 3-oxoacyl-[acyl-carrier protein] reductase: RN87_05490.
Step 3: (3R)-3-Hydroxybutanoyl-[acyl-carrier protein] <=> But-2-enoyl-[acyl-carrier protein]. (3R)-3-Hydroxybutanoyl-[acyl-carrier protein] <=> But-2-enoyl-[acyl-carrier protein] + H2O (R04428, EC 4.2.1.59). Catalysed by 3-hydroxyacyl-[acyl-carrier-protein] dehydratase: RN87_05970.
Step 4: But-2-enoyl-[acyl-carrier protein] <=> Butyryl-[acp]. Butyryl-[acp] + NAD+ <=> But-2-enoyl-[acyl-carrier protein] + NADH + H+ (R04429, EC 1.3.1.9). Catalysed by enoyl-[acyl-carrier protein] reductase II: RN87_11305.
Step 5: Butyryl-[acp] + Malonyl-[acyl-carrier protein] => 3-Oxohexanoyl-[acp]. Butyryl-[acp] + Malonyl-[acyl-carrier protein] <=> 3-Oxohexanoyl-[acp] + CO2 + Acyl-carrier protein (R04952, EC 2.3.1.179). Catalysed by 3-oxoacyl-[acyl-carrier-protein] synthase II: RN87_11450.
Step 6: 3-Oxohexanoyl-[acp] <=> (3R)-3-Hydroxyhexanoyl-[acyl-carrier protein]. (3R)-3-Hydroxyhexanoyl-[acyl-carrier protein] + NADP+ <=> 3-Oxohexanoyl-[acp] + NADPH + H+ (R04953, EC 1.1.1.100). Catalysed by 3-oxoacyl-[acyl-carrier protein] reductase: RN87_05490.
Step 7: (3R)-3-Hydroxyhexanoyl-[acyl-carrier protein] <=> trans-Hex-2-enoyl-[acp]. (3R)-3-Hydroxyhexanoyl-[acyl-carrier protein] <=> trans-Hex-2-enoyl-[acp] + H2O (R04954, EC 4.2.1.59). Catalysed by 3-hydroxyacyl-[acyl-carrier-protein] dehydratase: RN87_05970.
Step 8: trans-Hex-2-enoyl-[acp] <=> Hexanoyl-[acp]. Hexanoyl-[acp] + NAD+ <=> trans-Hex-2-enoyl-[acp] + NADH + H+ (R04955, EC 1.3.1.9). Catalysed by enoyl-[acyl-carrier protein] reductase II: RN87_11305.
Step 9: Hexanoyl-[acp] + Malonyl-[acyl-carrier protein] => 3-Oxooctanoyl-[acp]. Hexanoyl-[acp] + Malonyl-[acyl-carrier protein] <=> 3-Oxooctanoyl-[acp] + CO2 + Acyl-carrier protein (R04957, EC 2.3.1.179). Catalysed by 3-oxoacyl-[acyl-carrier-protein] synthase II: RN87_11450.
Step 10: 3-Oxooctanoyl-[acp] <=> (3R)-3-Hydroxyoctanoyl-[acyl-carrier protein]. (3R)-3-Hydroxyoctanoyl-[acyl-carrier protein] + NADP+ <=> 3-Oxooctanoyl-[acp] + NADPH + H+ (R04536, EC 1.1.1.100). Catalysed by 3-oxoacyl-[acyl-carrier protein] reductase: RN87_05490.
Step 11: (3R)-3-Hydroxyoctanoyl-[acyl-carrier protein] <=> trans-Oct-2-enoyl-[acp]. (3R)-3-Hydroxyoctanoyl-[acyl-carrier protein] <=> trans-Oct-2-enoyl-[acp] + H2O (R04537, EC 4.2.1.59). Catalysed by 3-hydroxyacyl-[acyl-carrier-protein] dehydratase: RN87_05970.
Step 12: trans-Oct-2-enoyl-[acp] <=> Octanoyl-[acp]. Octanoyl-[acp] + NAD+ <=> trans-Oct-2-enoyl-[acp] + NADH + H+ (R04958, EC 1.3.1.9). Catalysed by enoyl-[acyl-carrier protein] reductase II: RN87_11305.
Step 13: Octanoyl-[acp] + Malonyl-[acyl-carrier protein] => 3-Oxodecanoyl-[acp]. Octanoyl-[acp] + Malonyl-[acyl-carrier protein] <=> 3-Oxodecanoyl-[acp] + CO2 + Acyl-carrier protein (R04960, EC 2.3.1.179). Catalysed by 3-oxoacyl-[acyl-carrier-protein] synthase II: RN87_11450.
Step 14: 3-Oxodecanoyl-[acp] <=> (3R)-3-Hydroxydecanoyl-[acyl-carrier protein]. (3R)-3-Hydroxydecanoyl-[acyl-carrier protein] + NADP+ <=> 3-Oxodecanoyl-[acp] + NADPH (R04534, EC 1.1.1.100). Catalysed by 3-oxoacyl-[acyl-carrier protein] reductase: RN87_05490.
Step 15: (3R)-3-Hydroxydecanoyl-[acyl-carrier protein] <=> trans-Dec-2-enoyl-[acp]. (3R)-3-Hydroxydecanoyl-[acyl-carrier protein] <=> trans-Dec-2-enoyl-[acp] + H2O (R04535, EC 4.2.1.59). Catalysed by 3-hydroxyacyl-[acyl-carrier-protein] dehydratase: RN87_05970.
Step 16: trans-Dec-2-enoyl-[acp] <=> Decanoyl-[acp]. Decanoyl-[acp] + NAD+ <=> trans-Dec-2-enoyl-[acp] + NADH + H+ (R04961, EC 1.3.1.9). Catalysed by enoyl-[acyl-carrier protein] reductase II: RN87_11305.
Step 17: Decanoyl-[acp] + Malonyl-[acyl-carrier protein] => 3-Oxododecanoyl-[acp]. Decanoyl-[acp] + Malonyl-[acyl-carrier protein] <=> 3-Oxododecanoyl-[acp] + CO2 + Acyl-carrier protein (R04963, EC 2.3.1.179). Catalysed by 3-oxoacyl-[acyl-carrier-protein] synthase II: RN87_11450.
Step 18: 3-Oxododecanoyl-[acp] <=> (3R)-3-Hydroxydodecanoyl-[acyl-carrier protein]. (3R)-3-Hydroxydodecanoyl-[acyl-carrier protein] + NADP+ <=> 3-Oxododecanoyl-[acp] + NADPH + H+ (R04964, EC 1.1.1.100). Catalysed by 3-oxoacyl-[acyl-carrier protein] reductase: RN87_05490.
Step 19: (3R)-3-Hydroxydodecanoyl-[acyl-carrier protein] <=> trans-Dodec-2-enoyl-[acp]. (3R)-3-Hydroxydodecanoyl-[acyl-carrier protein] <=> trans-Dodec-2-enoyl-[acp] + H2O (R04965, EC 4.2.1.59). Catalysed by 3-hydroxyacyl-[acyl-carrier-protein] dehydratase: RN87_05970.
Step 20: trans-Dodec-2-enoyl-[acp] <=> Dodecanoyl-[acyl-carrier protein]. Dodecanoyl-[acyl-carrier protein] + NAD+ <=> trans-Dodec-2-enoyl-[acp] + NADH + H+ (R04724, EC 1.3.1.9). Catalysed by enoyl-[acyl-carrier protein] reductase II: RN87_11305.
Step 21: Dodecanoyl-[acyl-carrier protein] + Malonyl-[acyl-carrier protein] => 3-Oxotetradecanoyl-[acp]. Dodecanoyl-[acyl-carrier protein] + Malonyl-[acyl-carrier protein] <=> 3-Oxotetradecanoyl-[acp] + CO2 + Acyl-carrier protein (R04726, EC 2.3.1.179). Catalysed by 3-oxoacyl-[acyl-carrier-protein] synthase II: RN87_11450.
Step 22: 3-Oxotetradecanoyl-[acp] <=> (3R)-3-Hydroxytetradecanoyl-[acyl-carrier protein]. (3R)-3-Hydroxytetradecanoyl-[acyl-carrier protein] + NADP+ <=> 3-Oxotetradecanoyl-[acp] + NADPH + H+ (R04566, EC 1.1.1.100). Catalysed by 3-oxoacyl-[acyl-carrier protein] reductase: RN87_05490.
Step 23: (3R)-3-Hydroxytetradecanoyl-[acyl-carrier protein] <=> trans-Tetradec-2-enoyl-[acp]. (3R)-3-Hydroxytetradecanoyl-[acyl-carrier protein] <=> trans-Tetradec-2-enoyl-[acp] + H2O (R04568, EC 4.2.1.59). Catalysed by 3-hydroxyacyl-[acyl-carrier-protein] dehydratase: RN87_05970.
Step 24: trans-Tetradec-2-enoyl-[acp] <=> Tetradecanoyl-[acp]. Tetradecanoyl-[acp] + NAD+ <=> trans-Tetradec-2-enoyl-[acp] + NADH + H+ (R04966, EC 1.3.1.9). Catalysed by enoyl-[acyl-carrier protein] reductase II: RN87_11305.
Step 25: Tetradecanoyl-[acp] + Malonyl-[acyl-carrier protein] => 3-Oxohexadecanoyl-[acp]. Tetradecanoyl-[acp] + Malonyl-[acyl-carrier protein] <=> 3-Oxohexadecanoyl-[acp] + CO2 + Acyl-carrier protein (R04968, EC 2.3.1.179). Catalysed by 3-oxoacyl-[acyl-carrier-protein] synthase II: RN87_11450.
Step 26: 3-Oxohexadecanoyl-[acp] <=> (3R)-3-Hydroxypalmitoyl-[acyl-carrier protein]. (3R)-3-Hydroxypalmitoyl-[acyl-carrier protein] + NADP+ <=> 3-Oxohexadecanoyl-[acp] + NADPH + H+ (R04543, EC 1.1.1.100). Catalysed by 3-oxoacyl-[acyl-carrier protein] reductase: RN87_05490.
Step 27: (3R)-3-Hydroxypalmitoyl-[acyl-carrier protein] <=> trans-Hexadec-2-enoyl-[acp]. (3R)-3-Hydroxypalmitoyl-[acyl-carrier protein] <=> trans-Hexadec-2-enoyl-[acp] + H2O (R04544, EC 4.2.1.59). Catalysed by 3-hydroxyacyl-[acyl-carrier-protein] dehydratase: RN87_05970.
Step 28: trans-Hexadec-2-enoyl-[acp] <=> Hexadecanoyl-[acp]. Hexadecanoyl-[acp] + NAD+ <=> trans-Hexadec-2-enoyl-[acp] + NADH + H+ (R04969, EC 1.3.1.9). Catalysed by enoyl-[acyl-carrier protein] reductase II: RN87_11305.

Fatty acid biosynthesis, initiation (module M00082, partly present)
Step 1: Acetyl-CoA <=> Malonyl-CoA. ATP + Acetyl-CoA + HCO3- <=> ADP + Orthophosphate + Malonyl-CoA (R00742, EC 6.4.1.2). Catalysed by acetyl-CoA carboxylase carboxyl transferase subunit alpha: RN87_05110; acetyl-CoA carboxylase carboxyl transferase subunit beta: RN87_05105.
Step 2: Malonyl-CoA => Malonyl-[acyl-carrier protein]. Malonyl-CoA + Acyl-carrier protein <=> CoA + Malonyl-[acyl-carrier protein] (R01626, EC 2.3.1.39). Catalysed by [acyl-carrier-protein] S-malonyltransferase: RN87_11460.
Step 3: From the substrate of step 1: Acetyl-CoA => Acetyl-[acyl-carrier protein]. Reaction R01624. No gene is listed for this step.
Step 4: Acetyl-[acyl-carrier protein] + Malonyl-[acyl-carrier protein] => Acetoacetyl-[acp]. Reaction R04355 (RN87_11450), as in step 1 of module M00083.
- Alternative to steps 3-4: Acetyl-CoA + Malonyl-[acyl-carrier protein] => Acetoacetyl-[acp]. Acetyl-CoA + Malonyl-[acyl-carrier protein] <=> Acetoacetyl-[acp] + CoA + CO2 (R10707, EC 2.3.1.180). Catalysed by 3-oxoacyl-[acyl-carrier-protein] synthase III: RN87_00315, RN87_11465.

Further reactions
- Hexadecanoic acid => Palmitoyl-CoA. ATP + Hexadecanoic acid + CoA <=> AMP + Palmitoyl-CoA + Diphosphate (R01280, EC 6.2.1.3). Catalysed by long-chain-fatty-acid---CoA ligase: RN87_08910, RN87_07570.
- Acyl-[acyl-carrier protein] + Malonyl-[acyl-carrier protein] => 3-Oxoacyl-[acyl-carrier protein]. Acyl-[acyl-carrier protein] + Malonyl-[acyl-carrier protein] <=> 3-Oxoacyl-[acyl-carrier protein] + CO2 + Acyl-carrier protein (R02768, EC 2.3.1.179). Catalysed by 3-oxoacyl-[acyl-carrier-protein] synthase II: RN87_11450.
- 3-Oxoacyl-[acyl-carrier protein] <=> (3R)-3-Hydroxyacyl-[acyl-carrier protein]. (3R)-3-Hydroxyacyl-[acyl-carrier protein] + NADP+ <=> 3-Oxoacyl-[acyl-carrier protein] + NADPH + H+ (R02767, EC 1.1.1.100). Catalysed by 3-oxoacyl-[acyl-carrier protein] reductase: RN87_05490.
- (3R)-3-Hydroxyacyl-[acyl-carrier protein] <=> trans-2,3-Dehydroacyl-[acyl-carrier protein]. (3R)-3-Hydroxyacyl-[acyl-carrier protein] <=> trans-2,3-Dehydroacyl-[acyl-carrier protein] + H2O (R10208, EC 4.2.1.59). Catalysed by 3-hydroxyacyl-[acyl-carrier-protein] dehydratase: RN87_05970.
- trans-2,3-Dehydroacyl-[acyl-carrier protein] <=> Acyl-[acyl-carrier protein]. Acyl-[acyl-carrier protein] + NAD+ <=> trans-2,3-Dehydroacyl-[acyl-carrier protein] + NADH + H+ (R01403, EC 1.3.1.9). Catalysed by enoyl-[acyl-carrier protein] reductase II: RN87_11305.
- Hexadecanoyl-[acp] + Malonyl-[acyl-carrier protein] => 3-Oxostearoyl-[acp]. Hexadecanoyl-[acp] + Malonyl-[acyl-carrier protein] <=> 3-Oxostearoyl-[acp] + Acyl-carrier protein + CO2 (R07762, EC 2.3.1.179). Catalysed by 3-oxoacyl-[acyl-carrier-protein] synthase II: RN87_11450.
- 3-Oxostearoyl-[acp] <=> (3R)-3-Hydroxyoctadecanoyl-[acyl-carrier protein]. 3-Oxostearoyl-[acp] + NADPH + H+ <=> (3R)-3-Hydroxyoctadecanoyl-[acyl-carrier protein] + NADP+ (R07763, EC 1.1.1.100). Catalysed by 3-oxoacyl-[acyl-carrier protein] reductase: RN87_05490.
- (3R)-3-Hydroxyoctadecanoyl-[acyl-carrier protein] <=> (2E)-Octadecenoyl-[acp]. (3R)-3-Hydroxyoctadecanoyl-[acyl-carrier protein] <=> (2E)-Octadecenoyl-[acp] + H2O (R07764, EC 2.3.1.-, 4.2.1.-). Catalysed by 3-hydroxyacyl-[acyl-carrier-protein] dehydratase: RN87_05970.
- (2E)-Octadecenoyl-[acp] <=> Octadecanoyl-[acyl-carrier protein]. (2E)-Octadecenoyl-[acp] + NADH + H+ <=> Octadecanoyl-[acyl-carrier protein] + NAD+ (R07765, EC 1.3.1.9). Catalysed by enoyl-[acyl-carrier protein] reductase II: RN87_11305.
- Long-chain fatty acid => Long-chain acyl-CoA. ATP + Long-chain fatty acid + CoA <=> AMP + Diphosphate + Long-chain acyl-CoA (R00390, EC 6.2.1.3). Catalysed by long-chain-fatty-acid---CoA ligase: RN87_08910, RN87_07570.

Other genes on the map
- RN87_11455: acyl carrier protein [K02078]

Modules complete in this genome
- beta-Oxidation, acyl-CoA synthesis (M00086)
- Fatty acid biosynthesis, elongation (M00083)
